Pentose phosphate pathway in Mycobacterium marinum M

Class: Carbohydrate degradation. Proteins placed by automatic annotation (unreviewed entries).

Sub-pathway: D-ribose 5-phosphate from D-ribulose 5-phosphate (non-oxidative stage)
Step 1 of 1: ribose-5-phosphate isomerase (EC 5.3.1.6). Genes: rpiB (MMAR_3813, B2HNH0)
  aldehydo-D-ribose 5-phosphate = D-ribulose 5-phosphate [RHEA:14657]

Sub-pathway: D-ribulose 5-phosphate from D-glucose 6-phosphate (oxidative stage)
Step 1 of 3: glucose-6-phosphate dehydrogenase (NADP(+)) (EC 1.1.1.49); glucose-6-phosphate dehydrogenase [NAD(P)(+)] (EC 1.1.1.363). Genes: zwf2 (MMAR_2252, B2HP97), zwf1 (MMAR_4339, B2HT25)
  D-glucose 6-phosphate + NADP(+) = 6-phospho-D-glucono-1,5-lactone + NADPH + H(+) [RHEA:15841]
Step 2 of 3: 6-phosphogluconolactonase (EC 3.1.1.31). Genes: devB (MMAR_2250, B2HP95)
  6-phospho-D-glucono-1,5-lactone + H2O = 6-phospho-D-gluconate + H(+) [RHEA:12556]
Step 3 of 3: phosphogluconate dehydrogenase (NADP(+)-dependent, decarboxylating) (EC 1.1.1.44). Genes: gnd1 (MMAR_2718, B2HSY6)
  6-phospho-D-gluconate + NADP(+) = D-ribulose 5-phosphate + CO2 + NADPH [RHEA:10116]
